Disp3
Organism: Mus musculus (translated from human by orthology)
Identifier: E9QL24

Regulation collected from pathway and interaction resources:
1. Esr2 (Estrogen receptor beta) regulates transcription of Disp3 [PAZAR; PMID 21235772]
2. Smarca4 (SWI/SNF-related matrix-associated actin-dependent regulator of chromatin subfamily A member 4) regulates transcription of Disp3 [PAZAR; PMID 19505939]
3. Binding partners, no direction known: Ca2 [HPRD, SPIKE; PMID 16169070, 17145710]; Mycbp [HPRD, SPIKE; PMID 16169070, 17145710]; Rasgrp2 [HPRD, SPIKE; PMID 16169070, 17145710]